Galactose metabolism in Bifidobacterium longum BG7
Subsystem of AGORA2 Bifidobacterium longum BG7, a genome-scale metabolic model of Bifidobacterium longum BG7, version 2.01. It holds 7 reactions and 10 genes.

1. b-galactosidase (LACZ), EC 3.2.1.23
   H2O + Lactose -> D-Galactose + D-glucose  (cytosol)
   Genes: Bifidobacterium_longum_BG7__.RAST.CDS.1593 or Bifidobacterium_longum_BG7__.RAST.CDS.748 or Bifidobacterium_longum_BG7__.RAST.CDS.425 or Bifidobacterium_longum_BG7__.RAST.CDS.746 or Bifidobacterium_longum_BG7__.RAST.CDS.547
   MetaNetX MNXR93705

2. Galactokinase (GALK), EC 2.7.1.6
   ATP + D-Galactose -> ADP + D-galactopyranose 1-phosphate + H+  (cytosol)
   Genes: Bifidobacterium_longum_BG7__.RAST.CDS.496
   MetaNetX MNXR32659

3. Galactose-1-Phosphate Uridylyltransferase (GALT), EC 2.7.7.10, 2.7.7.64
   D-galactopyranose 1-phosphate + H+ + UTP <-> Diphosphate + UDP-D-galactose(2-)  (cytosol)
   Genes: Bifidobacterium_longum_BG7__.RAST.CDS.495
   Rhea 14212; KEGG R00502; MetaNetX MNXR100014

4. UDPglucose 4-Epimerase (UDPG4E), EC 5.1.3.2
   UDPglucose <-> UDP-D-galactose(2-)  (cytosol)
   Genes: Bifidobacterium_longum_BG7__.RAST.CDS.1734 or Bifidobacterium_longum_BG7__.RAST.CDS.1761
   KEGG R00291; MetaNetX MNXR105057

5. UDPglucose-Hexose-1-Phosphate Uridylyltransferase (UGLT), EC 2.7.7.12
   D-galactopyranose 1-phosphate + UDPglucose <-> D-Glucose 1-phosphate + UDP-D-galactose(2-)  (cytosol)
   KEGG R00955; MetaNetX MNXR105090

6. UTP-Glucose-1-Phosphate Uridylyltransferase (GALU), EC 2.7.7.9
   D-Glucose 1-phosphate + H+ + UTP <-> Diphosphate + UDPglucose  (cytosol)
   Genes: Bifidobacterium_longum_BG7__.RAST.CDS.1024
   MetaNetX MNXR69105

7. Tagatose-bisphosphate aldolase (TGBPA), EC 4.1.2.40
   D-Tagatose 1,6-biphosphate <-> Dihydroxyacetone phosphate + Glyceraldehyde 3-phosphate  (cytosol)
   MetaNetX MNXR51075